(R)-pantothenate biosynthesis in Gynuella sunshinyii YC6258

Class: Cofactor biosynthesis. Proteins placed by automatic annotation (unreviewed entries).

Sub-pathway: (R)-pantoate from 3-methyl-2-oxobutanoate
Step 1 of 2: 3-methyl-2-oxobutanoate hydroxymethyltransferase (EC 2.1.2.11). Genes: panB (YC6258_04263, A0A0C5VNQ4), panB (YC6258_05216, A0A0C5VSU4)
  (6R)-5,10-methylene-5,6,7,8-tetrahydrofolate + 3-methyl-2-oxobutanoate + H2O = 2-dehydropantoate + (6S)-5,6,7,8-tetrahydrofolate [RHEA:11824]
Step 2 of 2: 2-dehydropantoate 2-reductase (EC 1.1.1.169). Genes: YC6258_04505 (A0A0C5VPF5)
  (R)-pantoate + NADP(+) = 2-dehydropantoate + NADPH + H(+) [RHEA:16233]

Sub-pathway: beta-alanine from L-aspartate
Step 1 of 1: aspartate 1-decarboxylase (EC 4.1.1.11). Genes: panD (YC6258_05218, A0A0C5VVF5)
  L-aspartate + H(+) = beta-alanine + CO2 [RHEA:19497]

Sub-pathway: (R)-pantothenate from (R)-pantoate and beta-alanine
Step 1 of 1: pantoate--beta-alanine ligase (AMP-forming) (EC 6.3.2.1). Genes: panC (YC6258_05217, A0A0C5VRL3)
  (R)-pantoate + beta-alanine + ATP = (R)-pantothenate + AMP + diphosphate + H(+) [RHEA:10912]
